CTP biosynthesis via de novo pathway in Pseudomonas mangiferae

Class: Pyrimidine metabolism. Proteins placed by automatic annotation (unreviewed entries).

Sub-pathway: UDP from UMP (UMPK route)
Step 1 of 1: UMP kinase (EC 2.7.4.22). Genes: pyrH (FM069_06935, A0A553H141)
  UMP + ATP = UDP + ADP [RHEA:24400]

Sub-pathway: CTP from UDP
Step 2 of 2: CTP synthase (glutamine hydrolyzing) (EC 6.3.4.2). Genes: FM069_19925 (A0A553GTZ9)
  UTP + L-glutamine + ATP + H2O = CTP + L-glutamate + ADP + phosphate + 2 H(+) [RHEA:26426]
Step 2 of 2: CTP synthase (glutamine hydrolyzing) (EC 6.3.4.2). Genes: pyrG (FM069_07015, A0A553H157)
  UTP + L-glutamine + ATP + H2O = CTP + L-glutamate + ADP + phosphate + 2 H(+) [RHEA:26426]
  UTP + NH4(+) + ATP = CTP + ADP + phosphate + 2 H(+) [RHEA:16597]
  L-glutamine + H2O = L-glutamate + NH4(+) [RHEA:15889]
